# Arginine and proline metabolism - Mycolicibacterium aubagnense
KEGG pathway maub00330
Organism: Mycolicibacterium aubagnense (Prokaryotes > Bacteria > Actinomycetota > Mycolicibacterium)
The steps and any description are KEGG's general ones. This genome's genes are matched to them by orthology.
Only part of this genome's gene assignments is listed here.
Class: Metabolism > Amino acid metabolism

Proline biosynthesis, glutamate => proline (module M00015, complete in this genome)
1. L-Glutamate => L-Glutamyl 5-phosphate. ATP + L-Glutamate <=> ADP + L-Glutamyl 5-phosphate (R00239, EC 2.7.2.11). Catalysed by glutamate 5-kinase: proB (MAUB_49150).
2. L-Glutamyl 5-phosphate => L-Glutamate 5-semialdehyde. L-Glutamate 5-semialdehyde + Orthophosphate + NADP+ <=> L-Glutamyl 5-phosphate + NADPH + H+ (R03313, EC 1.2.1.41). Catalysed by glutamate-5-semialdehyde dehydrogenase: proA (MAUB_49230).
3. L-Glutamate 5-semialdehyde <=> (S)-1-Pyrroline-5-carboxylate. L-Glutamate 5-semialdehyde <=> (S)-1-Pyrroline-5-carboxylate + H2O (R03314). Non-enzymatic.
4. (S)-1-Pyrroline-5-carboxylate <=> L-Proline. L-Proline + NADP+ <=> (S)-1-Pyrroline-5-carboxylate + NADPH + H+ (R01251, EC 1.5.1.2). Catalysed by pyrroline-5-carboxylate reductase: proC (MAUB_24030).

Polyamine biosynthesis, arginine => ornithine => putrescine (module M00134, complete in this genome)
1. L-Arginine => L-Ornithine. L-Arginine + 2 H2O <=> L-Ornithine + CO2 + 2 Ammonia (R13308, EC 3.5.3.27). Catalysed by arginine dihydrolase: MAUB_22190.
2. L-Ornithine => Putrescine. L-Ornithine <=> Putrescine + CO2 (R00670, EC 4.1.1.17). Catalysed by ornithine decarboxylase: speC (MAUB_32560).

Proline degradation, proline => glutamate (module M00970, complete in this genome)
1. L-Proline => (S)-1-Pyrroline-5-carboxylate. L-Proline + Quinone <=> (S)-1-Pyrroline-5-carboxylate + Hydroquinone (R01253, EC 1.5.5.2). Catalysed by RHH-type transcriptional regulator, proline utilization regulon repressor / proline dehydrogenase / delta 1-pyrroline-5-carboxylate dehydrogenase: MAUB_44460.
2. (S)-1-Pyrroline-5-carboxylate <=> L-Glutamate 5-semialdehyde. L-Glutamate 5-semialdehyde <=> (S)-1-Pyrroline-5-carboxylate + H2O (R03314). Non-enzymatic.
3. L-Glutamate 5-semialdehyde => L-Glutamate. L-Glutamate 5-semialdehyde + NADP+ + H2O <=> L-Glutamate + NADPH + H+ (R13148, EC 1.2.1.88). Catalysed by RHH-type transcriptional regulator, proline utilization regulon repressor / proline dehydrogenase / delta 1-pyrroline-5-carboxylate dehydrogenase: MAUB_44460.

Proline metabolism (module M00972, partly present)
1. L-Ornithine <=> L-Glutamate 5-semialdehyde. L-Ornithine + 2-Oxoglutarate <=> L-Glutamate 5-semialdehyde + L-Glutamate (R00667, EC 2.6.1.13). Catalysed by ornithine--oxo-acid transaminase: rocD (MAUB_22200).
2. L-Glutamate 5-semialdehyde <=> (S)-1-Pyrroline-5-carboxylate. L-Glutamate 5-semialdehyde <=> (S)-1-Pyrroline-5-carboxylate + H2O (R03314). Non-enzymatic.
3. (S)-1-Pyrroline-5-carboxylate <=> L-Proline. L-Proline + NAD+ <=> (S)-1-Pyrroline-5-carboxylate + NADH + H+ (R01248, EC 1.5.1.2). Catalysed by pyrroline-5-carboxylate reductase: proC. Alternatively: Reaction R01251 (proC), as in step 4 of module M00015.
4. L-Proline => (S)-1-Pyrroline-5-carboxylate. Reaction R01253 (MAUB_44460), as in step 1 of module M00970.

GABA biosynthesis, eukaryotes, putrescine => GABA (module M00135, partly present)
1. Putrescine => N-Acetylputrescine. Reaction R01156.
2. N-Acetylputrescine => N4-Acetylaminobutanal. N-Acetylputrescine + H2O + Oxygen <=> N4-Acetylaminobutanal + Ammonia + Hydrogen peroxide (R04025, EC 1.4.3.4). Catalysed by monoamine oxidase: MAUB_32490.
3. N4-Acetylaminobutanal => 4-Acetamidobutanoate. N4-Acetylaminobutanal + NAD+ + H2O <=> 4-Acetamidobutanoate + NADH + H+ (R05050, EC 1.2.1.3). Catalysed by aldehyde dehydrogenase (NAD+): MAUB_11260, MAUB_12470, MAUB_12720, MAUB_12810, MAUB_34970, MAUB_36110, MAUB_38920, MAUB_40920.
4. 4-Acetamidobutanoate => 4-Aminobutanoate. Reaction R01987.

Further reactions
  S-Adenosylmethioninamine + Putrescine => Spermidine. S-Adenosylmethioninamine + Putrescine <=> 5'-Methylthioadenosine + Spermidine (R01920, EC 2.5.1.16). Catalysed by spermidine synthase: MAUB_32570, speE (MAUB_53680).
  4-Guanidinobutanamide => 4-Guanidinobutanoate. 4-Guanidinobutanamide + H2O <=> 4-Guanidinobutanoate + Ammonia (R03180, EC 3.5.1.4). Catalysed by amidase: MAUB_49890, MAUB_55130.
  Agmatine => N-Carbamoylputrescine. Agmatine + H2O <=> N-Carbamoylputrescine + Ammonia (R01416, EC 3.5.3.12). Catalysed by agmatine deiminase: MAUB_04260.
  N-Carbamoylputrescine => Putrescine. N-Carbamoylputrescine + H2O <=> Putrescine + CO2 + Ammonia (R01152, EC 3.5.1.53). Catalysed by N-carbamoylputrescine amidase: MAUB_53330.
  4-Aminobutyraldehyde => 4-Aminobutanoate. 4-Aminobutyraldehyde + NADP+ + H2O <=> 4-Aminobutanoate + NADPH + H+ (R01986, EC 1.2.1.3). Catalysed by aldehyde dehydrogenase (NAD+): MAUB_11260, MAUB_12470, MAUB_12720, MAUB_12810, MAUB_34970, MAUB_36110, MAUB_38920, MAUB_40920.
  4-Aminobutyraldehyde => 4-Aminobutanoate. 4-Aminobutyraldehyde + NAD+ + H2O <=> 4-Aminobutanoate + NADH + H+ (R02549, EC 1.2.1.3). Catalysed by aldehyde dehydrogenase (NAD+): MAUB_11260, MAUB_12470, MAUB_12720, MAUB_12810, MAUB_34970, MAUB_36110, MAUB_38920, MAUB_40920.
  Creatinine => N-Methylhydantoin. Creatinine + H2O <=> N-Methylhydantoin + Ammonia (R02922, EC 3.5.4.21). Catalysed by cytosine/creatinine deaminase: MAUB_16400.
  L-Glutamate 5-semialdehyde => L-Glutamate. L-Glutamate 5-semialdehyde + NAD+ + H2O <=> L-Glutamate + NADH + H+ (R00245, EC 1.2.1.88). Catalysed by RHH-type transcriptional regulator, proline utilization regulon repressor / proline dehydrogenase / delta 1-pyrroline-5-carboxylate dehydrogenase: MAUB_44460.
  (S)-1-Pyrroline-5-carboxylate => L-Glutamate. (S)-1-Pyrroline-5-carboxylate + NAD+ + 2 H2O <=> L-Glutamate + NADH + H+ (R00707, EC 1.2.1.88). Catalysed by RHH-type transcriptional regulator, proline utilization regulon repressor / proline dehydrogenase / delta 1-pyrroline-5-carboxylate dehydrogenase: MAUB_44460.
  L-1-Pyrroline-3-hydroxy-5-carboxylate => Hydroxyproline. Hydroxyproline + NAD+ <=> L-1-Pyrroline-3-hydroxy-5-carboxylate + NADH + H+ (R03291, EC 1.5.1.2). Catalysed by pyrroline-5-carboxylate reductase: proC.
  L-1-Pyrroline-3-hydroxy-5-carboxylate => Hydroxyproline. Hydroxyproline + NADP+ <=> L-1-Pyrroline-3-hydroxy-5-carboxylate + NADPH + H+ (R03293, EC 1.5.1.2). Catalysed by pyrroline-5-carboxylate reductase: proC.
  L-4-Hydroxyglutamate semialdehyde => L-erythro-4-Hydroxyglutamate. L-erythro-4-Hydroxyglutamate + NADH + H+ <=> L-4-Hydroxyglutamate semialdehyde + NAD+ + H2O (R05051, EC 1.2.1.88). Catalysed by RHH-type transcriptional regulator, proline utilization regulon repressor / proline dehydrogenase / delta 1-pyrroline-5-carboxylate dehydrogenase: MAUB_44460.
  L-1-Pyrroline-3-hydroxy-5-carboxylate => L-erythro-4-Hydroxyglutamate. L-1-Pyrroline-3-hydroxy-5-carboxylate + NAD+ + 2 H2O <=> L-erythro-4-Hydroxyglutamate + NADH + H+ (R04444, EC 1.2.1.88). Catalysed by RHH-type transcriptional regulator, proline utilization regulon repressor / proline dehydrogenase / delta 1-pyrroline-5-carboxylate dehydrogenase: MAUB_44460.
  L-1-Pyrroline-3-hydroxy-5-carboxylate => L-erythro-4-Hydroxyglutamate. L-1-Pyrroline-3-hydroxy-5-carboxylate + NADP+ + 2 H2O <=> L-erythro-4-Hydroxyglutamate + NADPH + H+ (R04445, EC 1.2.1.88). Catalysed by RHH-type transcriptional regulator, proline utilization regulon repressor / proline dehydrogenase / delta 1-pyrroline-5-carboxylate dehydrogenase: MAUB_44460.

Other genes on the map
  speB (MAUB_03630): guanidinobutyrase / D-arginase [K25365; EC 3.5.3.7, 3.5.3.10]

Modules complete in this genome
  Polyamine biosynthesis, arginine => ornithine => putrescine (M00134)
  Proline biosynthesis, glutamate => proline (M00015)
  Proline degradation, proline => glutamate (M00970)
